AGORA2 Eggerthella lenta 14A: Unassigned
Organism: Eggerthella lenta 14A
5 reactions and 8 genes.

1. Propanoate:CoA ligase (AMP-forming) irreversible
   ATP + proton + Propionate => Propinol adenylate + Diphosphate  (cytosol)
   Genes: Eggerthella_lenta_14A.CDS.3053 or Eggerthella_lenta_14A.CDS.1711_CDS or Eggerthella_lenta_14A.CDS.3053_CDS or Eggerthella_lenta_14A.CDS.1711

2. Propinol Adenylate:Coa Ligase (AMP-Forming) Ec:6.2.1.17 Ec:6.2.1.1
   Propinol adenylate + Coenzyme A <=> AMP + proton + Propanoyl-CoA  (cytosol)
   Genes: Eggerthella_lenta_14A.CDS.3053_CDS or Eggerthella_lenta_14A.CDS.1711_CDS or Eggerthella_lenta_14A.CDS.1711 or Eggerthella_lenta_14A.CDS.3053
   MetaNetX MNXR5630

3. ATP:(R)-Glycerate 3-Phosphotransferase Ec:2.7.1.31
   ATP + D-glycerate => 3-Phospho-D-glycerate + ADP + proton  (cytosol)
   Genes: Eggerthella_lenta_14A.CDS.1384 or Eggerthella_lenta_14A.CDS.1384_CDS
   MetaNetX MNXR2756

4. Isocitrate:NADP+ Oxidoreductase (Decarboxylating) Ec:1.1.1.42
   Isocitrate + Nicotinamide adenine dinucleotide phosphate <=> oxalatosuccinate(3-) + proton + Nicotinamide adenine dinucleotide phosphate - reduced  (cytosol)
   Genes: Eggerthella_lenta_14A.CDS.29_CDS or Eggerthella_lenta_14A.CDS.29
   KEGG R01899; MetaNetX MNXR105340

5. Oxalosuccinate:NADP+ Oxidoreductase (Decarboxylating) Ec:1.1.1.42
   oxalatosuccinate(3-) + proton => 2-Oxoglutarate + Carbon dioxide  (cytosol)
   Genes: Eggerthella_lenta_14A.CDS.29_CDS or Eggerthella_lenta_14A.CDS.29
   KEGG R00268; MetaNetX MNXR105305

Genes: Eggerthella_lenta_14A.CDS.29_CDS, Eggerthella_lenta_14A.CDS.29, Eggerthella_lenta_14A.CDS.3053_CDS, Eggerthella_lenta_14A.CDS.1711_CDS, Eggerthella_lenta_14A.CDS.1711, Eggerthella_lenta_14A.CDS.3053, Eggerthella_lenta_14A.CDS.1384, Eggerthella_lenta_14A.CDS.1384_CDS